# ghrl
Organism: Xenopus tropicalis

Receptors in cell-cell communication lists:
1. LOC101732366: listed by ConnectomeDB2025; inferred from the human pair; PMID 16284174
2. ghsr: listed by ConnectomeDB2025; inferred from the human pair; PMID 10604470, 11227737, 11314756, 12907757, 15905359, 21402696